NADH dehydrogenase in Pseudoalteromonas phenolica KCTC 12086

Genome GCF_001444405.1 (Gammaproteobacteria); 2 of 15 orthologous groups present.

- NuoL, Membrane H+-translocase/NADH:ubiquinone oxidoreductase subunit 5 (chain L)/Multisubunit Na+/H+ antiporter, MnhA subunit (COG1009; EC 7.1.1.2): PP2015_RS05320 (WP_058029284.1, 930 aa)
  a ubiquinone + NADH + 5 H(+)(in) = a ubiquinol + NAD(+) + 4 H(+)(out)
- NuoI, Formate hydrogenlyase subunit 6/NADH:ubiquinone oxidoreductase 23 kD subunit (chain I) (COG1143; EC 7.1.1.2): PP2015_RS02575 (WP_058028788.1, 84 aa)
  a ubiquinone + NADH + 5 H(+)(in) = a ubiquinol + NAD(+) + 4 H(+)(out)
Not found in this genome: NuoB (COG0377), NuoD (COG0649), NuoK (COG0713), NuoA (COG0838), NuoJ (COG0839), NuoC (COG0852), NuoH (COG1005), NuoN (COG1007), NuoM (COG1008), NuoG (COG1034), NuoF (COG1894), NuoE (COG1905), NDUFA12 (COG3761)
